Oxidative phosphorylation in Canis lupus familiaris

Class: Energy metabolism. Proteins placed by automatic annotation (unreviewed entries).

Member: cytochrome-c oxidase (EC 7.1.1.9). Genes: COX1 (B9TY70), COI (H6VP81)
  4 Fe(II)-[cytochrome c] + O2 + 8 H(+)(in) = 4 Fe(III)-[cytochrome c] + 2 H2O + 4 H(+)(out) [RHEA:11436]
Other members. Genes: ENSCAFG00845006004.1 (F1PKU9), LOC119876114 (A0A8I3MHI9), COX4I1 (A0A8I3MRV5), ENSCAFG00845004814.1 (A0A8I3MTJ4), LOC100683076 (A0A8I3NFG3), ENSCAFG00845014156.1 (A0A8I3NMT8), ENSCAFG00845011952.1 (A0A8I3NWB8), COX5A (A0A8I3NWN2), LOC100684983 (A0A8I3P0I2), COX4I2 (A0A8I3P185), ENSCAFG00845019398.1 (A0A8I3P4I3), ENSCAFG00845019491.1 (A0A8I3P4W9), ENSCAFG00845024394.1 (A0A8I3PHI7), ENSCAFG00845024587.1 (A0A8I3PRV7), LOC119866674 (A0A8I3Q1N5), ENSCAFG00845027885.1 (A0A8I3Q2Z9), ENSCAFG00845028512.1 (A0A8I3Q4K5), LOC106558390 (A0A8I3Q4T3), NAA40 (A0A8I3QBW6), LOC100684842 (A0A8I3QNY2), LOC102155410 (A0A8I3QQ01), COX7B2 (A0A8I3RUI1), LOC102153059 (A0A8I3S9W0), LOC102151754 (A0A8I3SC37), LOC477508 (A0A8I3SCF2), LOC119868178 (A0A8I3SCU6)
